# RNA biosynthesis > RNA polymerase II-dependent transcription > transcription co-activation > TAF module shared with SAGA/TFIId complexes > component TAF12

Organism: Sequoiadendron giganteum
Source: MapMan bin assignment (PLAZA 5.0)

Genes assigned to this bin (2):
- SEGI_23387
- SEGI_35401

Identifier: 15.3.4.1.5
Parent bin: RNA biosynthesis > RNA polymerase II-dependent transcription > transcription co-activation > TAF module shared with SAGA/TFIId complexes
